Organism: Citrus clementina

Inferred computationally, by protein orthology, from the curated rice pathway; names of forms and residue numbers follow that pathway's proteins.

Steps:

Reaction 1: Arginine decarboxylase
Equation: L-Arg -> CO2 + AGM
Location: cytosol
Enzyme or catalyst: LOC18034135, arginine decarboxylase activity (EC 4.1.1.19)
Where:
  L-Arg = L-argininium(1+)
  AGM = agmatinium(2+)
Leads on, in another pathway, to: Agmatine deiminase

Participating genes (1): LOC18034135

These steps make up the pathway: Putrescine biosynthesis I
Plant Reactome R-CCL-1119447; GO: obsolete putrescine biosynthetic process from arginine (GO:0033388)

Part of: Amine and polyamine biosynthesis